# Lysine degradation - Hahella aquimaris
KEGG pathway hahh00310
Organism: Hahella aquimaris (Prokaryotes > Bacteria > other Gammaproteobacteria > Hahella)
Derived from the reference map by orthology, which does not show that the pathway is active here.
Class: Metabolism > Amino acid metabolism

## Reactions
Glutaryl-CoA => Crotonoyl-CoA. Glutaryl-CoA + Electron-transferring flavoprotein <=> Crotonoyl-CoA + Reduced electron-transferring flavoprotein + CO2 (R02488, EC 1.3.8.6). Catalysed by glutaryl-CoA dehydrogenase: O5O45_29590.
Crotonoyl-CoA => (S)-3-Hydroxybutanoyl-CoA. (S)-3-Hydroxybutanoyl-CoA <=> Crotonoyl-CoA + H2O (R03026, EC 4.2.1.17). Catalysed by 3-hydroxyacyl-CoA dehydrogenase / enoyl-CoA hydratase / 3-hydroxybutyryl-CoA epimerase: O5O45_16085; 3-hydroxyacyl-CoA dehydrogenase / enoyl-CoA hydratase / 3-hydroxybutyryl-CoA epimerase / enoyl-CoA isomerase: fadB (O5O45_03940).
(S)-3-Hydroxybutanoyl-CoA <=> Acetoacetyl-CoA. (S)-3-Hydroxybutanoyl-CoA + NAD+ <=> Acetoacetyl-CoA + NADH + H+ (R01975, EC 1.1.1.35). Catalysed by 3-hydroxyacyl-CoA dehydrogenase / enoyl-CoA hydratase / 3-hydroxybutyryl-CoA epimerase: O5O45_16085; 3-hydroxyacyl-CoA dehydrogenase / enoyl-CoA hydratase / 3-hydroxybutyryl-CoA epimerase / enoyl-CoA isomerase: fadB.
Acetoacetyl-CoA => Acetyl-CoA. 2 Acetyl-CoA <=> CoA + Acetoacetyl-CoA (R00238, EC 2.3.1.9). Catalysed by acetyl-CoA C-acetyltransferase: O5O45_01475, O5O45_16080, O5O45_19325.
L-Lysine <=> D-Lysine (R00460, EC 5.1.1.10). Catalysed by amino-acid racemase: O5O45_07815, O5O45_23535.
L-2-Aminoadipate 6-semialdehyde <=> L-2-Aminoadipate (R13037). Catalysed by L-aminoadipate-semialdehyde dehydrogenase: O5O45_18770.
[Dihydrolipoyllysine-residue succinyltransferase] S-glutaryldihydrolipoyllysine => Glutaryl-CoA. Glutaryl-CoA + Enzyme N6-(dihydrolipoyl)lysine <=> CoA + [Dihydrolipoyllysine-residue succinyltransferase] S-glutaryldihydrolipoyllysine (R02571, EC 2.3.1.61). Catalysed by 2-oxoglutarate dehydrogenase E2 component (dihydrolipoamide succinyltransferase): odhB (O5O45_03995).
Enzyme N6-(dihydrolipoyl)lysine => Enzyme N6-(lipoyl)lysine. Enzyme N6-(dihydrolipoyl)lysine + NAD+ <=> Enzyme N6-(lipoyl)lysine + NADH + H+ (R07618, EC 1.8.1.4). Catalysed by dihydrolipoyl dehydrogenase: lpdA (O5O45_04000), lpdA (O5O45_21825), O5O45_24635.
